Folate biosynthesis in Coprothermobacter proteolyticus DSM 5265

Genome GCF_000020945.1 (Other_Bacteria); 5 of 9 orthologous groups present.

- FolE2, GTP cyclohydrolase II (COG1469; EC 3.5.4.16): COPRO5265_RS00420 (WP_236608220.1, 286 aa)
- NIF3, GTP cyclohydrolase II (COG0327; EC 3.5.4.16): COPRO5265_RS04890 (WP_012544293.1, 270 aa)
- FolK, 7,8-dihydro-6-hydroxymethylpterin-pyrophosphokinase (COG0801; EC 2.7.6.3): COPRO5265_RS05845 (WP_012543868.1, 517 aa)
- FolP, Dihydropteroate synthase (COG0294; EC 2.5.1.15): COPRO5265_RS05850 (WP_012543571.1, 396 aa)
- FolC, Folylpolyglutamate synthase/Dihydrofolate synthase (COG0285; EC 6.3.2.12;EC 6.3.2.17): COPRO5265_RS02655 (WP_107689294.1, 421 aa), COPRO5265_RS05845 (WP_012543868.1, 517 aa)
Not found in this genome: FolE (COG0302), PhoA (COG1785), FolB (COG1539), FolA (COG0262)
